Lipoprotein biosynthesis (N-acyl transfer) in Elusimicrobium minutum Pei191

Class: Protein modification. Proteins placed by automatic annotation (unreviewed entries).

Member: apolipoprotein N-acyltransferase (EC 2.3.1.269). Genes: lnt (Emin_0053, B2KAS4)
  N-terminal S-1,2-diacyl-sn-glyceryl-L-cysteinyl-[lipoprotein] + a glycerophospholipid = N-acyl-S-1,2-diacyl-sn-glyceryl-L-cysteinyl-[lipoprotein] + a 2-acyl-sn-glycero-3-phospholipid + H(+) [RHEA:48228]
